Organism: Rothia dentocariosa. Proteins placed by automatic annotation (unreviewed entries).

Member: phosphoenolpyruvate carboxykinase (GTP) (EC 4.1.1.32). Genes: pckG (CRM92_08275, A0A2A8D520)
  oxaloacetate + GTP = phosphoenolpyruvate + GDP + CO2 [RHEA:10388]
Member: fructose-bisphosphatase (EC 3.1.3.11). Genes: glpX (CRM92_05985, A0A2A8D5Q0)
  beta-D-fructose 1,6-bisphosphate + H2O = beta-D-fructose 6-phosphate + phosphate [RHEA:11064]
Member: glucose-6-phosphate isomerase (EC 5.3.1.9). Genes: pgi (CRM92_03700, A0A2A8D8L9)
  alpha-D-glucose 6-phosphate = beta-D-fructose 6-phosphate [RHEA:11816]
Member: triose-phosphate isomerase (EC 5.3.1.1). Genes: tpiA (CRM92_01295, A0A2A8D754)
  D-glyceraldehyde 3-phosphate = dihydroxyacetone phosphate [RHEA:18585]

Pathway: gluconeogenesis (carbohydrate biosynthesis) in Rothia dentocariosa.
